# D-Amino acid metabolism - Thauera aromatica
KEGG pathway tak00470
Organism: Thauera aromatica (Prokaryotes > Bacteria > Betaproteobacteria > Thauera)
The steps and any description are KEGG's general ones. This genome's genes are matched to them by orthology.
Only part of this genome's gene assignments is listed here.
Class: Metabolism > Metabolism of other amino acids

Reactions
D-Ornithine <=> 5-Amino-2-oxopentanoic acid. D-Ornithine + 2-Oxo acid <=> 5-Amino-2-oxopentanoic acid + D-Amino acid (R02459, EC 2.6.1.21). Catalysed by D-alanine transaminase: Tharo_0143.
D-Arginine <=> 5-Guanidino-2-oxopentanoate. D-Arginine + 2-Oxo acid <=> 5-Guanidino-2-oxopentanoate + D-Amino acid (R02924, EC 2.6.1.21). Catalysed by D-alanine transaminase: Tharo_0143.
D-Alanine <=> Pyruvate. D-Alanine + 2-Oxoglutarate <=> Pyruvate + D-Glutamate (R01148, EC 2.6.1.21). Catalysed by D-alanine transaminase: Tharo_0143.
D-Alanine => D-Alanyl-D-alanine. ATP + 2 D-Alanine <=> ADP + Orthophosphate + D-Alanyl-D-alanine (R01150, EC 6.3.2.4). Catalysed by D-alanine-D-alanine ligase: Tharo_0926.
D-Alanine <=> Pyruvate. D-Amino acid + Pyruvate <=> 2-Oxo acid + D-Alanine (R01344, EC 2.6.1.21). Catalysed by D-alanine transaminase: Tharo_0143.
L-Glutamate <=> D-Glutamate (R00260, EC 5.1.1.3). Catalysed by glutamate racemase: Tharo_2329.
D-Phenylalanine <=> Phenylpyruvate. D-Phenylalanine + 2-Oxoglutarate <=> Phenylpyruvate + D-Glutamate (R01582, EC 2.6.1.21). Catalysed by D-alanine transaminase: Tharo_0143.
D-Lysine => 6-Amino-2-oxohexanoate. D-Lysine + 2-Oxo acid <=> 6-Amino-2-oxohexanoate + D-Amino acid (R02851, EC 2.6.1.21). Catalysed by D-alanine transaminase: Tharo_0143.
